# Biotin metabolism - Bacillus vallismortis
KEGG pathway bvm00780
Organism: Bacillus vallismortis (Prokaryotes > Bacteria > Bacilli > Bacillus)
Projected from a reference pathway through KEGG orthologs, so not all of it need apply to this organism.
Class: Metabolism > Metabolism of cofactors and vitamins

Biotin (vitamin H or vitamin B7) is the essential cofactor of biotin-dependent carboxylases, such as pyruvate carboxylase and acetyl-CoA carboxylase. Mammals cannot synthesize biotin, while in bacteria, fungi, and plants it is synthesized from pimelate thioester through different pathways. In E. coli and many organisms, pimelate thioester is derived from malonyl-ACP. The pathway starts with the methylation to malonyl-ACP methyl ester, followed by the fatty acid chain elongation cycle to form pimeloyl-ACP methyl ester, which is then demethylated to form pimeloyl-ACP. Pimeloyl-ACP is converted to biotin through the final four steps in the biotin bicyclic ring assembly, which are conserved among biotin-producing organisms. In B. subtilis, biotin is derived from pimeloyl-ACP formed by oxidative cleavage of long-chain acyl-ACPs. Some bacteria synthesize biotin from pimeloyl-CoA derived from pimelate. Biotin is covalently attached to biotin-dependent carboxylase by biotin protein ligase, also known as holocarboxylase synthase in mammals, to form an active holocarboxylase. After degradation of the biotinylated carboxylase into biocytin, it is further degraded by biotinidase to release free biotin, which is recycled in holocarboxylase synthesis. Biotin is catabolized by beta-oxidation of the valeric acid side chain or oxidation of sulfur in the heterocyclic ring.

Biotin biosynthesis, pimeloyl-ACP/CoA => biotin (module M00123, complete in this genome)
Step 1: Pimeloyl-[acyl-carrier protein] => 8-Amino-7-oxononanoate. Pimeloyl-[acyl-carrier protein] + L-Alanine <=> 8-Amino-7-oxononanoate + Acyl-carrier protein + CO2 (R10124, EC 2.3.1.47). Catalysed by 8-amino-7-oxononanoate synthase: B9C48_09325.
Step 2: New starting compound: Pimeloyl-CoA => 8-Amino-7-oxononanoate. Pimeloyl-CoA + L-Alanine <=> 8-Amino-7-oxononanoate + CoA + CO2 (R03210, EC 2.3.1.47). Catalysed by 8-amino-7-oxononanoate synthase: B9C48_09325.
Step 3: 8-Amino-7-oxononanoate => 7,8-Diaminononanoate. Reaction R03231. No gene is listed for this step.
* Alternative to step 3: 8-Amino-7-oxononanoate => 7,8-Diaminononanoate. L-Lysine + 8-Amino-7-oxononanoate <=> L-2-Aminoadipate 6-semialdehyde + 7,8-Diaminononanoate (R10699, EC 2.6.1.105). Catalysed by lysine---8-amino-7-oxononanoate aminotransferase: B9C48_09330.
Step 4: 7,8-Diaminononanoate => Dethiobiotin. ATP + 7,8-Diaminononanoate + CO2 <=> ADP + Orthophosphate + Dethiobiotin (R03182, EC 6.3.3.3). Catalysed by dethiobiotin synthetase: B9C48_09320.
Step 5: Dethiobiotin => Biotin. Dethiobiotin + Sulfur donor + 2 S-Adenosyl-L-methionine + 2 e- + 2 H+ <=> Biotin + 2 L-Methionine + 2 5'-Deoxyadenosine (R01078, EC 2.8.1.6). Catalysed by biotin synthase: B9C48_09315.

Pimeloyl-ACP biosynthesis, BioC-BioH pathway, malonyl-ACP => pimeloyl-ACP (module M00572, partly present)
Step 1: Malonyl-[acyl-carrier protein] => Malonyl-[acp] methyl ester. Reaction R09543. No gene is listed for this step.
Step 2: Malonyl-[acp] methyl ester => 3-Ketoglutaryl-[acp] methyl ester. Malonyl-[acp] methyl ester + Malonyl-[acyl-carrier protein] <=> 3-Ketoglutaryl-[acp] methyl ester + CO2 + Acyl-carrier protein (R10115, EC 2.3.1.179). Catalysed by 3-oxoacyl-[acyl-carrier-protein] synthase II: B9C48_02970, B9C48_05700.
Step 3: 3-Ketoglutaryl-[acp] methyl ester => 3-Hydroxyglutaryl-[acp] methyl ester. 3-Ketoglutaryl-[acp] methyl ester + NADPH + H+ <=> 3-Hydroxyglutaryl-[acp] methyl ester + NADP+ (R10116, EC 1.1.1.100). Catalysed by 3-oxoacyl-[acyl-carrier protein] reductase: B9C48_08040, fabG (B9C48_08530), B9C48_11205, fabG (B9C48_13485), B9C48_15335.
Step 4: 3-Hydroxyglutaryl-[acp] methyl ester => Enoylglutaryl-[acp] methyl ester. 3-Hydroxyglutaryl-[acp] methyl ester <=> Enoylglutaryl-[acp] methyl ester + H2O (R10117, EC 4.2.1.59). Catalysed by 3-hydroxyacyl-[acyl-carrier-protein] dehydratase: B9C48_02145, B9C48_17210.
Step 5: Enoylglutaryl-[acp] methyl ester => Glutaryl-[acp] methyl ester. Enoylglutaryl-[acp] methyl ester + NADPH + H+ <=> Glutaryl-[acp] methyl ester + NADP+ (R10118, EC 1.3.1.10). Catalysed by enoyl-[acyl-carrier protein] reductase I: B9C48_05895.
Step 6: Glutaryl-[acp] methyl ester => 3-Ketopimeloyl-[acp] methyl ester. Glutaryl-[acp] methyl ester + Malonyl-[acyl-carrier protein] <=> 3-Ketopimeloyl-[acp] methyl ester + CO2 + Acyl-carrier protein (R10119, EC 2.3.1.179). Catalysed by 3-oxoacyl-[acyl-carrier-protein] synthase II: B9C48_02970, B9C48_05700.
Step 7: 3-Ketopimeloyl-[acp] methyl ester => 3-Hydroxypimeloyl-[acp] methyl ester. 3-Ketopimeloyl-[acp] methyl ester + NADPH + H+ <=> 3-Hydroxypimeloyl-[acp] methyl ester + NADP+ (R10120, EC 1.1.1.100). Catalysed by 3-oxoacyl-[acyl-carrier protein] reductase: B9C48_08040, fabG, B9C48_11205, B9C48_15335.
Step 8: 3-Hydroxypimeloyl-[acp] methyl ester => Enoylpimeloyl-[acp] methyl ester. 3-Hydroxypimeloyl-[acp] methyl ester <=> Enoylpimeloyl-[acp] methyl ester + H2O (R10121, EC 4.2.1.59). Catalysed by 3-hydroxyacyl-[acyl-carrier-protein] dehydratase: B9C48_02145, B9C48_17210.
Step 9: Enoylpimeloyl-[acp] methyl ester => Pimeloyl-[acyl-carrier protein] methyl ester. Enoylpimeloyl-[acp] methyl ester + NADPH + H+ <=> Pimeloyl-[acyl-carrier protein] methyl ester + NADP+ (R10122, EC 1.3.1.10). Catalysed by enoyl-[acyl-carrier protein] reductase I: B9C48_05895.
Step 10: Pimeloyl-[acyl-carrier protein] methyl ester => Pimeloyl-[acyl-carrier protein]. Reaction R09725. No gene is listed for this step.

Further reactions
* Pimelate => Pimeloyl-CoA. ATP + Pimelate + CoA <=> AMP + Diphosphate + Pimeloyl-CoA (R03209, EC 6.2.1.14). Catalysed by 6-carboxyhexanoate--CoA ligase: B9C48_09335.
* 8-Amino-7-(carboxyamino)nonanoate => Dethiobiotin. 8-Amino-7-(carboxyamino)nonanoate + ATP <=> Dethiobiotin + ADP + Orthophosphate (R12934, EC 6.3.3.3). Catalysed by dethiobiotin synthetase: B9C48_09320.
* Biotin => Biotinyl-5'-AMP. ATP + Biotin <=> Diphosphate + Biotinyl-5'-AMP (R01074, EC 6.3.4.15). Catalysed by BirA family transcriptional regulator, biotin operon repressor / biotin---[acetyl-CoA-carboxylase] ligase: B9C48_10470.
* Biotinyl-5'-AMP => Holo-[carboxylase]. Biotinyl-5'-AMP + Apo-[carboxylase] <=> AMP + Holo-[carboxylase] (R05145, EC 6.3.4.15). Catalysed by BirA family transcriptional regulator, biotin operon repressor / biotin---[acetyl-CoA-carboxylase] ligase: B9C48_10470.

Modules complete in this genome
* Biotin biosynthesis, pimeloyl-ACP/CoA => biotin (M00123)
* Biotin biosynthesis, BioW pathway, pimelate => pimeloyl-CoA => biotin (M00577)
